One subsystem of EMBL GEMs Amycolatopsis jejuensis NRRL B 24427, a genome-scale metabolic model of Amycolatopsis jejuensis NRRL B 24427: 4 reactions and 5 genes.
The model file names no subsystems; reactions are grouped by the subsystem or pathway that their identifiers have in BiGG, VMH, KEGG or MetaCyc, so a group may be only a fragment of its pathway.

reaction | equation | compartment | EC | gene rule | PMID
Menaquinone:FAD oxidoreductase | FADH2 + Menaquinone 8 -> FAD + Menaquinol 8 | cytosol | - | (WP_033289976.1 and WP_033291973.1 and WP_033294948.1) or (WP_033289976.1 and WP_033292688.1 and WP_033294948.1) | -
Succinate dehydrogenase cytochrome b | FADH2 + Ubiquinone -> FAD + Ubiquinol | cytosol | - | WP_033295651.1 | -
Ferredoxin NADPH linked hydrogenase | 2 H2 + NADP+ + Ferredoxin (oxidized form 4:2) <-> 3 H+ + NADPH + Ferredoxin (reduced form 4:2) | cytosol | - | - | -
NAD:FAD oxidoreductase | FADH2 + 2 NAD+ + Ferredoxin (reduced form 4:2) <-> FAD + 2 NADH + Ferredoxin (oxidized form 4:2) | cytosol | - | (WP_033291973.1 and WP_033294948.1) or (WP_033292688.1 and WP_033294948.1) | -

Genes: WP_033289976.1, WP_033291973.1, WP_033294948.1, WP_033292688.1, WP_033295651.1

Subsystem: Energy Metabolism